beta-Lactam resistance - Shigella dysenteriae 1617 (serotype 1)
KEGG pathway sdz01501
Organism: Shigella dysenteriae 1617 (serotype 1) (Prokaryotes > Bacteria > Enterobacteria > Shigella)
Projected from a reference pathway through KEGG orthologs, so not all of it need apply to this organism.
Class: Human Diseases > Drug resistance: antimicrobial

Interactions and regulation (reference wiring, genes placed by orthology):
  Asd1617_03137 [ompF] activates beta-Lactam antibiotics.
  beta-Lactam antibiotics inhibits Asd1617_04864 [mrcA], Asd1617_00723 [mrdA], Asd1617_00135 [ftsI] and the complex of Asd1617_00592 [acrB]/Asd1617_01805 [acrB]/Asd1617_01806 [acrB] + Asd1617_00591 [acrA] + Asd1617_04281 [tolC]/Asd1617_01808 [oprM].
  beta-Lactam antibiotics indirectly activates Asd1617_00372 [ampG] and Asd1617_01716 [oppA] group (Asd1617_01716 [oppA], Asd1617_01853 [oppA], Asd1617_01717 [oppB], Asd1617_01718 [oppC], Asd1617_01719 [oppD], Asd1617_01720 [oppF]).
  Asd1617_01716 [oppA] group indirectly activates Asd1617_02746 [nagZ].
  Asd1617_00372 [ampG] indirectly activates Asd1617_02746 [nagZ].
  Asd1617_01086 [ompC] activates beta-Lactam antibiotics.
  Asd1617_05767 [ampC] inhibits beta-Lactam antibiotics.

Genes:
  Asd1617_03137: Outer membrane protein F [K09476]
  Asd1617_01086: Outer membrane protein C [K09475]
  Asd1617_00372: AmpG protein [K08218]
  Asd1617_02746: Anhydromuramoyl-peptide exo-beta-N-acetylglucosaminidase [K01207; EC 3.2.1.52]
  Asd1617_05767: Beta-lactamase [K01467; EC 3.5.2.6]
  Asd1617_01716: Oligopeptide-binding protein oppA [K15580]
  Asd1617_01853: Murein peptide-binding protein mppA [K15580]
  Asd1617_01717: Oligopeptide transport system permease protein oppB [K15581]
  Asd1617_01718: Oligopeptide transport system permease protein oppC [K15582]
  Asd1617_01719: Oligopeptide transport ATP-binding protein oppD [K15583]
  Asd1617_01720: Oligopeptide transport ATP-binding protein oppF [K10823]
  Asd1617_00591: Acriflavin resistance periplasmic protein [K03585]
  Asd1617_00592: Acriflavin resistance plasma membrane protein [K18138]
  Asd1617_01805: Acriflavin resistance plasma membrane protein [K18138]
  Asd1617_01806: Acriflavin resistance plasma membrane protein [K18138]
  Asd1617_01808: Type I secretion outer membrane protein [K18139]
  Asd1617_04281: Type I secretion outer membrane protein [K12340]
  Asd1617_04864: Multimodular transpeptidase-transglycosylase PBP 1A [K05366; EC 2.4.99.28, 3.4.16.4]
  Asd1617_00723: Cell elongation specific D,D-transpeptidase [K05515; EC 3.4.16.4]
  Asd1617_00135: Peptidoglycan glycosyltransferase [K03587; EC 3.4.16.4]
